Organism: Elusimicrobiota bacterium, genome GCA_023213235.1 (Other_Bacteria); 8 of 12 orthologous groups of one pathway present.

- AtpD, FoF1-type ATP synthase, beta subunit (COG0055; EC 7.1.2.2): M0D55_19265 (UPT73946.1, 473 aa)
  ATP + H2O + 4 H(+)(in) = ADP + phosphate + 5 H(+)(out)
- AtpG, FoF1-type ATP synthase, gamma subunit (COG0224; EC 7.1.2.2): M0D55_19275 (UPT73948.1, 299 aa)
  ATP + H2O + 4 H(+)(in) = ADP + phosphate + 5 H(+)(out)
- AtpH, FoF1-type ATP synthase, delta subunit (COG0712; EC 7.1.2.2): M0D55_19300 (UPT73952.1, 137 aa)
  ATP + H2O + 4 H(+)(in) = ADP + phosphate + 5 H(+)(out)
- AtpC, FoF1-type ATP synthase, epsilon subunit (COG0355; EC 7.1.2.2): M0D55_19260 (UPT73945.1, 143 aa)
  ATP + H2O + 4 H(+)(in) = ADP + phosphate + 5 H(+)(out)
- AtpB, FoF1-type ATP synthase, membrane subunit a (COG0356; EC 7.1.2.2): M0D55_19315 (UPT73955.1, 258 aa)
  ATP + H2O + 4 H(+)(in) = ADP + phosphate + 5 H(+)(out)
- AtpF, FoF1-type ATP synthase, membrane subunit b or b' (COG0711; EC 7.1.2.2): M0D55_19305 (UPT73953.1, 170 aa)
  ATP + H2O + 4 H(+)(in) = ADP + phosphate + 5 H(+)(out)
- AtpE, FoF1-type ATP synthase, membrane subunit c/Archaeal/vacuolar-type H+-ATPase, subunit K (COG0636; EC 7.1.2.2): M0D55_19310 (UPT73954.1, 97 aa)
  ATP + H2O + 4 H(+)(in) = ADP + phosphate + 5 H(+)(out)
- AtpZ, FoF1-type ATP synthase AtpZ/Atp1/AtpQ subunit, putative Ca2+/Mg2+ transporter (COG5336; EC 7.1.2.2): M0D55_19325 (UPT73957.1, 127 aa)
  ATP + H2O + 4 H(+)(in) = ADP + phosphate + 5 H(+)(out)
Not found in this genome: AtpA (COG0056), AtpI (COG3312), Atp1 (COG5756), AtpR (COG5757)

Pathway or system: FoF1-type ATP synthase.
